L-leucine biosynthesis in Hymenobacter lapidarius

Class: Amino-acid biosynthesis. Proteins placed by automatic annotation (unreviewed entries).

Sub-pathway: L-leucine from 3-methyl-2-oxobutanoate
Step 4 of 4: branched-chain-amino-acid transaminase (EC 2.6.1.42). Genes: BEN47_08570 (A0A1G1TD31)
  L-valine + 2-oxoglutarate = 3-methyl-2-oxobutanoate + L-glutamate [RHEA:24813]
  L-isoleucine + 2-oxoglutarate = (S)-3-methyl-2-oxopentanoate + L-glutamate [RHEA:24801]
  L-leucine + 2-oxoglutarate = 4-methyl-2-oxopentanoate + L-glutamate [RHEA:18321]
